EMBL GEMs Idiomarina xiamenensis 10 D 4: Purine and Pyrimidine Biosynthesis
Organism: Idiomarina xiamenensis 10 D 4
23 reactions and 22 genes.
The model file names no subsystems; reactions are grouped by the subsystem or pathway that their identifiers have in BiGG, VMH, KEGG or MetaCyc, so a group may be only a fragment of its pathway.

reaction | equation | compartment | EC | gene rule | PMID
ADSS: Adenylosuccinate synthase | L-Aspartate + GTP + IMP → N6-(1,2-Dicarboxyethyl)-AMP + GDP + 2 H+ + Phosphate | cytosol | 6.3.4.4 | WP_008489489.1 | -
ADSL1r: Adenylsuccinate lyase | N6-(1,2-Dicarboxyethyl)-AMP ⇌ AMP + Fumarate | cytosol | 4.3.2.2 | WP_008487411.1 | -
ADSL2r: Adenylosuccinate lyase | (S)-2-[5-Amino-1-(5-phospho-D-ribosyl)imidazole-4-carboxamido]succinate ⇌ 5-Amino-1-(5-Phospho-D-ribosyl)imidazole-4-carboxamide + Fumarate | cytosol | 4.3.2.2 | WP_008487411.1 | -
AICART: Phosphoribosylaminoimidazolecarboxamide formyltransferase | 10-Formyltetrahydrofolate + 5-Amino-1-(5-Phospho-D-ribosyl)imidazole-4-carboxamide ⇌ 5-Formamido-1-(5-phospho-D-ribosyl)imidazole-4-carboxamide + 5,6,7,8-Tetrahydrofolate | cytosol | 2.1.2.3 | WP_008488296.1 | -
IMPC: IMP cyclohydrolase | H2O + IMP ⇌ 5-Formamido-1-(5-phospho-D-ribosyl)imidazole-4-carboxamide | cytosol | 3.5.4.10 | WP_008488296.1 | -
AIRC3: Phosphoribosylaminoimidazole carboxylase (mutase rxn) | 5-amino-1-(5-phospho-D-ribosyl)imidazole-4-carboxylate ⇌ 5-phosphoribosyl-5-carboxyaminoimidazole | cytosol | 5.4.99.18 | WP_008488897.1 | -
ASPCT: Aspartate carbamoyltransferase | L-Aspartate + Carbamoyl phosphate → N-Carbamoyl-L-aspartate + H+ + Phosphate | cytosol | 2.1.3.2 | WP_008486948.1 or WP_008489043.1 | -
DHORTS: Dihydroorotase | (S)-Dihydroorotate + H2O ⇌ N-Carbamoyl-L-aspartate + H+ | cytosol | 3.5.2.3 | WP_008487808.1 or WP_008488422.1 | -
CTPS2: CTP synthase (glutamine) | ATP + L-Glutamine + H2O + UTP → ADP + CTP + L-Glutamate + 2 H+ + Phosphate | cytosol | 6.3.4.2 | WP_008487954.1 | -
DHORD2: Dihydoorotic acid dehydrogenase (quinone8) | (S)-Dihydroorotate + Ubiquinone-8 → Orotate + Ubiquinol-8 | cytosol | - | WP_008487466.1 | -
ORPT: Orotate phosphoribosyltransferase | Orotidine 5'-phosphate + Diphosphate ⇌ Orotate + 5-Phospho-alpha-D-ribose 1-diphosphate | cytosol | 2.4.2.10 | WP_008489578.1 | -
GLUPRT: Glutamine phosphoribosyldiphosphate amidotransferase | L-Glutamine + H2O + 5-Phospho-alpha-D-ribose 1-diphosphate → L-Glutamate + Diphosphate + 5-Phospho-beta-D-ribosylamine | cytosol | 2.4.2.14 | WP_008488538.1 | -
PRAGSr: Phosphoribosylglycinamide synthase | ATP + Glycine + 5-Phospho-beta-D-ribosylamine ⇌ ADP + N1-(5-Phospho-D-ribosyl)glycinamide + H+ + Phosphate | cytosol | 6.3.4.13 | WP_008488294.1 | -
GART: GAR transformylase-T | ATP + Formate + N1-(5-Phospho-D-ribosyl)glycinamide → ADP + N2-Formyl-N1-(5-phospho-D-ribosyl)glycinamide + H+ + Phosphate | cytosol | 2.1.2.- | - | -
PRFGS: Phosphoribosylformylglycinamidine synthase | ATP + N2-Formyl-N1-(5-phospho-D-ribosyl)glycinamide + L-Glutamine + H2O → ADP + 2-(Formamido)-N1-(5-phospho-D-ribosyl)acetamidine + L-Glutamate + H+ + Phosphate | cytosol | 6.3.5.3 | WP_008489350.1 | -
PRAIS: Phosphoribosylaminoimidazole synthase | ATP + 2-(Formamido)-N1-(5-phospho-D-ribosyl)acetamidine → ADP + 5-amino-1-(5-phospho-D-ribosyl)imidazole + 2 H+ + Phosphate | cytosol | 6.3.3.1 | WP_040502633.1 | -
AIRC2: Phosphoribosylaminoimidazole carboxylase | 5-amino-1-(5-phospho-D-ribosyl)imidazole + ATP + Bicarbonate → 5-phosphoribosyl-5-carboxyaminoimidazole + ADP + H+ + Phosphate | cytosol | 6.3.4.18 | WP_008488898.1 | -
DHORD5: Dihydroorotic acid (menaquinone-8) | (S)-Dihydroorotate + Menaquinone 8 → Menaquinol 8 + Orotate | cytosol | - | WP_008487466.1 | -
DHORDi: Dihydoorotic acid dehydrogenase  irreversible | (S)-Dihydroorotate + O2 → Hydrogen peroxide + Orotate | cytosol | 1.3.99.11 | WP_008487466.1 | -
IMPD: IMP dehydrogenase | H2O + IMP + NAD+ → H+ + NADH + Xanthosine 5'-phosphate | cytosol | 1.1.1.205 | WP_008487331.1 or WP_008487557.1 or WP_008489297.1 | -
GMPS2: GMP synthase | ATP + L-Glutamine + H2O + Xanthosine 5'-phosphate → AMP + L-Glutamate + GMP + 2 H+ + Diphosphate | cytosol | 6.3.5.2 | WP_008487556.1 | -
OMPDC: Orotidine-5'-phosphate decarboxylase | H+ + Orotidine 5'-phosphate → CO2 + UMP | cytosol | 4.1.1.23 | WP_008487353.1 | -
PRASCSi: Phosphoribosylaminoimidazolesuccinocarboxamide synthase | 5-amino-1-(5-phospho-D-ribosyl)imidazole-4-carboxylate + L-Aspartate + ATP → (S)-2-[5-Amino-1-(5-phospho-D-ribosyl)imidazole-4-carboxamido]succinate + ADP + H+ + Phosphate | cytosol | 6.3.2.6 | WP_008487259.1 | -